Terpenoid backbone biosynthesis in Flavobacterium frigidarium
Subsystem of Flavobacterium_frigidarium_S26_bc22__testmultiplegenomes.RAST.fbamodel (TheMEMOLab/SalmonMicrobialGenomeAtlas_SMGA), a genome-scale metabolic model of Flavobacterium frigidarium. It holds 10 reactions and 6 genes.
The model file names no subsystems; reactions are grouped by the subsystem or pathway that their identifiers have in BiGG, VMH, KEGG or MetaCyc, so a group may be only a fragment of its pathway.

1. Mevalonate NADP plus oxidoreductase CoA acylating (rxn01501_c0), EC 1.1.1.34
   2 NADPH + 2 H+ + HMG-CoA -> 2 NADP + CoA + Mevalonic acid  (cytosol_0)
   Genes: Flavobacterium_frigidarium_S26_bc22__testmultiplegenomes.RAST.CDS.1282

2. ATP:(R)-mevalonate 5-phosphotransferase (rxn01607_c0), EC 2.7.1.36
   ATP + Mevalonic acid -> ADP + H+ + 5-phosphomevalonate  (cytosol_0)
   Genes: Flavobacterium_frigidarium_S26_bc22__testmultiplegenomes.RAST.CDS.1283

3. ATP:(R)-5-phosphomevalonate phosphotransferase (rxn02322_c0), EC 2.7.4.2
   ATP + H+ + 5-phosphomevalonate -> ADP + 5-diphosphomevalonate  (cytosol_0)
   Genes: Flavobacterium_frigidarium_S26_bc22__testmultiplegenomes.RAST.CDS.1322

4. ATP R 5 diphosphomevalonate carboxy lyase adding ATP isopentenyl diphosphate forming (rxn00829_c0), EC 4.1.1.33
   ATP + 5-diphosphomevalonate -> ADP + Phosphate + CO2 + Isopentenyldiphosphate  (cytosol_0)
   Genes: Flavobacterium_frigidarium_S26_bc22__testmultiplegenomes.RAST.CDS.1319

5. trans trans Farnesyl diphosphate isopentenyl diphosphate farnesyltranstransferase (rxn01486_c0), EC 2.5.1.29
   Isopentenyldiphosphate + Farnesyldiphosphate -> PPi + H+ + Geranylgeranyl diphosphate  (cytosol_0)
   Genes: Flavobacterium_frigidarium_S26_bc22__testmultiplegenomes.RAST.CDS.1495

6. Isopentenyl-diphosphate delta3-delta2-isomerase (rxn00830_c0), EC 5.3.3.2
   Isopentenyldiphosphate <-> DMAPP  (cytosol_0)
   Genes: Flavobacterium_frigidarium_S26_bc22__testmultiplegenomes.RAST.CDS.1043

7. Dimethylallyl-diphosphate:isopentenyl-diphosphate (rxn01213_c0), EC 2.5.1.1
   DMAPP + Isopentenyldiphosphate -> Geranyldiphosphate + H+ + PPi  (cytosol_0)
   Genes: unknown gene

8. Geranyl-diphosphate:isopentenyl-diphosphate geranyltrans-transferase (rxn01466_c0), EC 2.5.1.10
   Geranyldiphosphate + Isopentenyldiphosphate -> H+ + Farnesyldiphosphate + PPi  (cytosol_0)
   Genes: unknown gene

9. (2E,6E)-farnesyl-diphosphate:isopentenyl-diphosphate farnesyltranstransferase (adding 4 isopentenyl units) (rxn16108_c0), EC 2.5.1.30
   4 Isopentenyldiphosphate + Farnesyldiphosphate -> 4 H+ + all-trans-Heptaprenyl diphosphate + 4 PPi  (cytosol_0)
   Genes: unknown gene

10. 2E 6E farnesyl diphosphate isopentenyl diphosphate cistransferase adding 8 isopentenyl units (rxn04308_c0), EC 2.5.1.31
   trans,trans,cis-Geranylgeranyl diphosphate + 7 Isopentenyldiphosphate -> Bactoprenyl diphosphate + 7 PPi + 7 H+  (cytosol_0)
   Genes: unknown gene

Genes: Flavobacterium_frigidarium_S26_bc22__testmultiplegenomes.RAST.CDS.1495, Flavobacterium_frigidarium_S26_bc22__testmultiplegenomes.RAST.CDS.1043, Flavobacterium_frigidarium_S26_bc22__testmultiplegenomes.RAST.CDS.1282, Flavobacterium_frigidarium_S26_bc22__testmultiplegenomes.RAST.CDS.1319, Flavobacterium_frigidarium_S26_bc22__testmultiplegenomes.RAST.CDS.1283, Flavobacterium_frigidarium_S26_bc22__testmultiplegenomes.RAST.CDS.1322